HSFA7/ HSFA6B-regulatory network-induced by drought and ABA.

Organism: Brachypodium distachyon
Source: Plant Reactome R-BDI-9623703

Inferred computationally, by protein orthology, from the curated rice pathway; names of forms and residue numbers follow that pathway's proteins.

Part of: Response to Drought
Sub-pathways:
- Abscisic acid (ABA) mediated signaling

Genes (sub-pathways included) (11): LOC100825822, LOC100827011, LOC100830593, LOC100830931, LOC100834162, LOC100839347, LOC100841201, LOC100844141, LOC100846215, LOC100846587, LOC100846802